One subsystem of EMBL GEMs Siansivirga zeaxanthinifaciens CC SAMT 1, a genome-scale metabolic model of Siansivirga zeaxanthinifaciens CC SAMT 1: 4 reactions and 3 genes.
The model file names no subsystems; reactions are grouped by the subsystem or pathway that their identifiers have in BiGG, VMH, KEGG or MetaCyc, so a group may be only a fragment of its pathway.

- CoA + H2O → 2 H+ + Pantetheine 4'-phosphate + Adenosine 3',5'-bisphosphate in the cytosol. Acyl Carrier Protein Synthase (EC 3.6.1.-), encoded by WP_044638487.1.
- 2 S-Adenosyl-L-methionine + Coproporphyrinogen III + 2 NADPH + 2 Ferredoxin (oxidized form 4:2) → 2 CO2 + 2 5'-Deoxyadenosine + 2 H+ + 2 L-Methionine + 2 NADP+ + Protoporphyrinogen IX + 2 Ferredoxin (reduced form 4:2) in the cytosol. Oxygen Independent coproporphyrinogen-III oxidase, encoded by WP_044637277.1.
- FADH2 + H+ + 5,10-Methylenetetrahydrofolate → 5-Methyltetrahydrofolate + FAD in the cytosol. 5,10-methylenetetrahydrofolate reductase (FADH2) (EC 1.7.99.5), no gene assigned.
- D-4'-Phosphopantothenate + CTP + L-Cysteine → N-((R)-4-Phosphopantothenoyl)-L-cysteine + CDP + H+ + Phosphate in the cytosol. Phosphopantothenate-cysteine ligase (EC 6.3.2.5), encoded by WP_044639276.1.

Genes: WP_044638487.1, WP_044637277.1, WP_044639276.1

Subsystem: Vitamins and Cofactor Biosynthesis